Glycolysis in Bombilactobacillus apium

Class: Carbohydrate degradation. Proteins placed by automatic annotation (unreviewed entries).

Sub-pathway: D-glyceraldehyde 3-phosphate and glycerone phosphate from D-glucose
Step 2 of 4: glucose-6-phosphate isomerase (EC 5.3.1.9). Genes: pgi (HU830_00085, A0A850R9V0)
  alpha-D-glucose 6-phosphate = beta-D-fructose 6-phosphate [RHEA:11816]
Step 3 of 4: 6-phosphofructokinase (EC 2.7.1.11). Genes: pfkA (HU830_00790, A0A850R8L6)
  beta-D-fructose 6-phosphate + ATP = beta-D-fructose 1,6-bisphosphate + ADP + H(+) [RHEA:16109]

Sub-pathway: D-glyceraldehyde 3-phosphate from glycerone phosphate
Step 1 of 1: triose-phosphate isomerase (EC 5.3.1.1). Genes: tpiA (HU830_08010, A0A850QYZ7)
  D-glyceraldehyde 3-phosphate = dihydroxyacetone phosphate [RHEA:18585]

Sub-pathway: pyruvate from D-glyceraldehyde 3-phosphate
Step 2 of 5: phosphoglycerate kinase (EC 2.7.2.3). Genes: pgk (HU830_08005, A0A850R2B6)
  (2R)-3-phosphoglycerate + ATP = (2R)-3-phospho-glyceroyl phosphate + ADP [RHEA:14801]
Step 3 of 5: phosphoglycerate mutase (2,3-diphosphoglycerate-dependent) (EC 5.4.2.11); phosphoglycerate mutase (2,3-diphosphoglycerate-independent) (EC 5.4.2.12). Genes: gpmA (HU830_02270, A0A850R648), gpmA (HU830_04190, A0A850R6U8)
  (2R)-2-phosphoglycerate = (2R)-3-phosphoglycerate [RHEA:15901]
Step 4 of 5: phosphopyruvate hydratase (EC 4.2.1.11). Genes: eno (HU830_08015, A0A850R965)
  (2R)-2-phosphoglycerate = phosphoenolpyruvate + H2O [RHEA:10164]
Step 5 of 5: pyruvate kinase (EC 2.7.1.40). Genes: pyk (HU830_00795, A0A850R4I2)
  pyruvate + ATP = phosphoenolpyruvate + ADP + H(+) [RHEA:18157]
